Vesicle trafficking > post-Golgi trafficking > vesicle tethering > RAB-GTPase activities > B-class RAB GTPase
Brassica oleracea, MapMan bin assignment (PLAZA 5.0)

Identifier: 22.3.4.1.2
Parent bin: Vesicle trafficking > post-Golgi trafficking > vesicle tethering > RAB-GTPase activities

Genes assigned to this bin (5):
BolC1t00303H, BolC1t02486H, BolC7t45370H, BolC7t46563H, BolC8t48439H
